# DNA damage response > homologous recombination repair (HR) > BRCC DNA-damage response complex > component RAD51

Organism: Pisum sativum
Source: MapMan bin assignment (PLAZA 5.0)

Genes assigned to this bin (1):
- Psat0s6099g0040

Identifier: 14.3.2.4
Parent bin: DNA damage response > homologous recombination repair (HR) > BRCC DNA-damage response complex
